D-ribose degradation in Bilifractor porci

Class: Carbohydrate metabolism. Proteins placed by automatic annotation (unreviewed entries).

Sub-pathway: D-ribose 5-phosphate from beta-D-ribopyranose
Step 2 of 2: ribokinase (EC 2.7.1.15). Genes: rbsK (FYJ60_06285, A0A7X2P8A5), rbsK (FYJ60_03925, A0A7X2TP58)
  D-ribose + ATP = D-ribose 5-phosphate + ADP + H(+) [RHEA:13697]
